# Pyruvate metabolism - Treponema pedis
KEGG pathway tped00620
Organism: Treponema pedis (Prokaryotes > Bacteria > Spirochaetota > Treponema)
Genes are placed on KEGG's reference pathway by orthology. The organism may not use every step.
Class: Metabolism > Carbohydrate metabolism

Pyruvate oxidation, pyruvate => acetyl-CoA (module M00307, complete in this genome)
(1) Pyruvate + Thiamin diphosphate => 2-(alpha-Hydroxyethyl)thiamine diphosphate. Reaction R00014. No gene is listed for this step.
(2) 2-(alpha-Hydroxyethyl)thiamine diphosphate + Enzyme N6-(lipoyl)lysine => [Dihydrolipoyllysine-residue acetyltransferase] S-acetyldihydrolipoyllysine + Thiamin diphosphate. Reaction R03270. No gene is listed for this step.
(3) [Dihydrolipoyllysine-residue acetyltransferase] S-acetyldihydrolipoyllysine <=> Acetyl-CoA + Enzyme N6-(dihydrolipoyl)lysine. Reaction R02569. No gene is listed for this step.
Alternative to steps 1-3: Pyruvate => Acetyl-CoA. Pyruvate + CoA + NAD+ <=> Acetyl-CoA + CO2 + NADH + H+ (R00209, EC 1.2.1.104). Catalysed by dihydrolipoyl dehydrogenase: lpdA (TPE_1433). Alternatively: 2 Reduced ferredoxin + Acetyl-CoA + CO2 + 2 H+ <=> 2 Oxidized ferredoxin + Pyruvate + CoA (R01196, EC 1.2.7.1). Catalysed by pyruvate-ferredoxin/flavodoxin oxidoreductase: TPE_0803. Alternatively: Pyruvate + CoA + Oxidized flavodoxin <=> Acetyl-CoA + CO2 + Reduced flavodoxin (R10866, EC 1.2.8.1). Catalysed by pyruvate-ferredoxin/flavodoxin oxidoreductase: TPE_0803.
(4) Enzyme N6-(dihydrolipoyl)lysine <=> Enzyme N6-(lipoyl)lysine. Enzyme N6-(dihydrolipoyl)lysine + NAD+ <=> Enzyme N6-(lipoyl)lysine + NADH + H+ (R07618, EC 1.8.1.4). Catalysed by dihydrolipoyl dehydrogenase: lpdA.

Phosphate acetyltransferase-acetate kinase pathway, acetyl-CoA => acetate (module M00579, complete in this genome)
(1) Acetyl-CoA <=> Acetyl phosphate. Acetyl-CoA + Orthophosphate <=> CoA + Acetyl phosphate (R00230, EC 2.3.1.8). Catalysed by phosphate acetyltransferase: pta (TPE_1070).
(2) Acetyl phosphate <=> Acetate. ATP + Acetate <=> ADP + Acetyl phosphate (R00315, EC 2.7.2.1). Catalysed by acetate kinase: ackA (TPE_1898).

Further reactions
Pyruvate <=> Phosphoenolpyruvate. ATP + Pyruvate + Orthophosphate <=> AMP + Phosphoenolpyruvate + Diphosphate (R00206, EC 2.7.9.1). Catalysed by pyruvate, orthophosphate dikinase: ppdK (TPE_0268), TPE_0041.
Phosphoenolpyruvate => Pyruvate. ATP + Pyruvate <=> ADP + Phosphoenolpyruvate (R00200, EC 2.7.1.40). Catalysed by pyruvate kinase: pyk (TPE_2270).
Acetyl phosphate => Acetate. Acetyl phosphate + H2O <=> Acetate + Orthophosphate (R00317, EC 3.6.1.7). Catalysed by acylphosphatase: TPE_0753.
Acetyl-CoA + Formate <=> Pyruvate. Acetyl-CoA + Formate <=> CoA + Pyruvate (R00212, EC 2.3.1.54). Catalysed by formate C-acetyltransferase: TPE_1458.
Acetate <=> Acetyl adenylate. ATP + Acetate <=> Diphosphate + Acetyl adenylate (R00316, EC 6.2.1.1). Catalysed by acetyl-CoA synthetase: TPE_0985.
Acetyl adenylate <=> Acetyl-CoA. Acetyl adenylate + CoA <=> AMP + Acetyl-CoA (R00236, EC 6.2.1.1). Catalysed by acetyl-CoA synthetase: TPE_0985.
(S)-Malate <=> Pyruvate. (S)-Malate + NAD+ <=> Pyruvate + CO2 + NADH + H+ (R00214, EC 1.1.1.38). Catalysed by malate dehydrogenase (oxaloacetate-decarboxylating): TPE_1890.
Acetyl-CoA => Malonyl-CoA. ATP + Acetyl-CoA + HCO3- <=> ADP + Orthophosphate + Malonyl-CoA (R00742, EC 6.4.1.2). Catalysed by acetyl-CoA carboxylase, biotin carboxylase subunit: accC (TPE_2026); acetyl-CoA carboxylase carboxyl transferase subunit alpha: accA (TPE_2024); acetyl-CoA carboxylase carboxyl transferase subunit beta: accD (TPE_2025); acetyl-CoA carboxylase biotin carboxyl carrier protein: accB (TPE_2027).
Phosphoenolpyruvate => Pyruvate. Nucleoside triphosphate + Pyruvate <=> NDP + Phosphoenolpyruvate (R02320, EC 2.7.1.40). Catalysed by pyruvate kinase: pyk.
Oxaloacetate => Pyruvate. Oxaloacetate + 2 Sodium cation <=> Pyruvate + CO2 + 2 Sodium cation (R12212, EC 7.2.4.2). Catalysed by oxaloacetate decarboxylase (Na+ extruding) subunit alpha: TPE_1041; carboxybiotin decarboxylase: TPE_1044.
(S)-Malate <=> Fumarate. (S)-Malate <=> Fumarate + H2O (R01082, EC 4.2.1.2). Catalysed by fumarate hydratase subunit alpha: TPE_2044; fumarate hydratase subunit beta: TPE_2043.
Acetaldehyde <=> Acetate. Acetaldehyde + NAD+ + H2O <=> Acetate + NADH + H+ (R00710, EC 1.2.1.3). Catalysed by aldehyde dehydrogenase (NAD+): TPE_1189.
(R)-S-Lactoylglutathione => (R)-Lactate. (R)-S-Lactoylglutathione + H2O <=> Glutathione + (R)-Lactate (R01736, EC 3.1.2.6). Catalysed by hydroxyacylglutathione hydrolase: TPE_2302, TPE_0529, TPE_0046.
(R)-S-Lactoylglutathione <=> Methylglyoxal. (R)-S-Lactoylglutathione <=> Glutathione + Methylglyoxal (R02530, EC 4.4.1.5). Catalysed by lactoylglutathione lyase: TPE_1416.

Modules complete in this genome
Phosphate acetyltransferase-acetate kinase pathway, acetyl-CoA => acetate (M00579)
Pyruvate oxidation, pyruvate => acetyl-CoA (M00307)
